Organism: Grimontia indica. Proteins placed by automatic annotation (unreviewed entries).

Sub-pathway: L-serine from 3-phospho-D-glycerate
Step 1 of 3: phosphoglycerate dehydrogenase (EC 1.1.1.95); 2-oxoglutarate reductase (EC 1.1.1.399). Genes: D515_00550 (R1IIN3)
  (2R)-3-phosphoglycerate + NAD(+) = 3-phosphooxypyruvate + NADH + H(+) [RHEA:12641]
  (R)-2-hydroxyglutarate + NAD(+) = 2-oxoglutarate + NADH + H(+) [RHEA:49612]
Step 2 of 3: phosphoserine transaminase (EC 2.6.1.52). Genes: serC (D515_01930, R1IES7)
  O-phospho-L-serine + 2-oxoglutarate = 3-phosphooxypyruvate + L-glutamate [RHEA:14329]
  4-(phosphooxy)-L-threonine + 2-oxoglutarate = (R)-3-hydroxy-2-oxo-4-phosphooxybutanoate + L-glutamate [RHEA:16573]
Step 3 of 3: phosphoserine phosphatase (EC 3.1.3.3). Genes: D515_01507 (R1IPU5)
  O-phospho-L-serine + H2O = L-serine + phosphate [RHEA:21208]
  O-phospho-D-serine + H2O = D-serine + phosphate [RHEA:24873]

Pathway: L-serine biosynthesis (amino-acid biosynthesis) in Grimontia indica.
